IMP biosynthesis via de novo pathway in Salmonella bongori serovar 66:z41:- str. SA19983605

Class: Purine metabolism. Proteins placed by automatic annotation (unreviewed entries).

Sub-pathway: IMP from 5-formamido-1-(5-phospho-D-ribosyl)imidazole-4-carboxamide
Step 1 of 1: IMP cyclohydrolase (EC 3.5.4.10); phosphoribosylaminoimidazolecarboxamide formyltransferase (EC 2.1.2.3). Genes: purH (LFZ56_20425, A0A248KDY8)
  IMP + H2O = 5-formamido-1-(5-phospho-D-ribosyl)imidazole-4-carboxamide [RHEA:18445]
  (6R)-10-formyltetrahydrofolate + 5-amino-1-(5-phospho-beta-D-ribosyl)imidazole-4-carboxamide = 5-formamido-1-(5-phospho-D-ribosyl)imidazole-4-carboxamide + (6S)-5,6,7,8-tetrahydrofolate [RHEA:22192]

Sub-pathway: N(1)-(5-phospho-D-ribosyl)glycinamide from 5-phospho-alpha-D-ribose 1-diphosphate
Step 1 of 2: amidophosphoribosyltransferase (EC 2.4.2.14). Genes: purF (LFZ56_06925, A0A248K720)
  5-phospho-beta-D-ribosylamine + L-glutamate + diphosphate = 5-phospho-alpha-D-ribose 1-diphosphate + L-glutamine + H2O [RHEA:14905]
Step 2 of 2: phosphoribosylamine--glycine ligase (EC 6.3.4.13). Genes: purD (LFZ56_20430, A0A248KEF4)
  5-phospho-beta-D-ribosylamine + glycine + ATP = N(1)-(5-phospho-beta-D-ribosyl)glycinamide + ADP + phosphate + H(+) [RHEA:17453]

Sub-pathway: N(2)-formyl-N(1)-(5-phospho-D-ribosyl)glycinamide from N(1)-(5-phospho-D-ribosyl)glycinamide (10-formyl THF route)
Step 1 of 1: phosphoribosylglycinamide formyltransferase 1 (EC 2.1.2.2). Genes: purN (LFZ56_06180, A0A248K706)
  N(1)-(5-phospho-beta-D-ribosyl)glycinamide + (6R)-10-formyltetrahydrofolate = N(2)-formyl-N(1)-(5-phospho-beta-D-ribosyl)glycinamide + (6S)-5,6,7,8-tetrahydrofolate + H(+) [RHEA:15053]

Sub-pathway: N(2)-formyl-N(1)-(5-phospho-D-ribosyl)glycinamide from N(1)-(5-phospho-D-ribosyl)glycinamide (formate route)
Step 1 of 1: phosphoribosylglycinamide formyltransferase 2 (EC 6.3.1.21). Genes: purT (LFZ56_09200, A0A248K9J4)
  N(1)-(5-phospho-beta-D-ribosyl)glycinamide + formate + ATP = N(2)-formyl-N(1)-(5-phospho-beta-D-ribosyl)glycinamide + ADP + phosphate + H(+) [RHEA:24829]

Sub-pathway: 5-amino-1-(5-phospho-D-ribosyl)imidazole from N(2)-formyl-N(1)-(5-phospho-D-ribosyl)glycinamide
Step 1 of 2: phosphoribosylformylglycinamidine synthase (EC 6.3.5.3). Genes: purL (LFZ56_05875, A0A248K708)
  N(2)-formyl-N(1)-(5-phospho-beta-D-ribosyl)glycinamide + L-glutamine + ATP + H2O = 2-formamido-N(1)-(5-O-phospho-beta-D-ribosyl)acetamidine + L-glutamate + ADP + phosphate + H(+) [RHEA:17129]
Step 2 of 2: phosphoribosylformylglycinamidine cyclo-ligase (EC 6.3.3.1). Genes: purM (LFZ56_06185, A0A248K6T0)
  2-formamido-N(1)-(5-O-phospho-beta-D-ribosyl)acetamidine + ATP = 5-amino-1-(5-phospho-beta-D-ribosyl)imidazole + ADP + phosphate + H(+) [RHEA:23032]

Sub-pathway: 5-amino-1-(5-phospho-D-ribosyl)imidazole-4-carboxylate from 5-amino-1-(5-phospho-D-ribosyl)imidazole (N5-CAIR route)
Step 1 of 2: 5-(carboxyamino)imidazole ribonucleotide synthase (EC 6.3.4.18). Genes: purK (LFZ56_15985, A0A248KBJ6)
  5-amino-1-(5-phospho-beta-D-ribosyl)imidazole + hydrogencarbonate + ATP = 5-carboxyamino-1-(5-phospho-D-ribosyl)imidazole + ADP + phosphate + 2 H(+) [RHEA:19317]
Step 2 of 2: 5-(carboxyamino)imidazole ribonucleotide mutase (EC 5.4.99.18). Genes: purE (LFZ56_15980, A0A248KC45)
  5-carboxyamino-1-(5-phospho-D-ribosyl)imidazole + H(+) = 5-amino-1-(5-phospho-D-ribosyl)imidazole-4-carboxylate [RHEA:13193]

Sub-pathway: 5-amino-1-(5-phospho-D-ribosyl)imidazole-4-carboxamide from 5-amino-1-(5-phospho-D-ribosyl)imidazole-4-carboxylate
Step 1 of 2: phosphoribosylaminoimidazolesuccinocarboxamide synthase (EC 6.3.2.6). Genes: purC (LFZ56_06255, A0A248K807)
  5-amino-1-(5-phospho-D-ribosyl)imidazole-4-carboxylate + L-aspartate + ATP = (2S)-2-[5-amino-1-(5-phospho-beta-D-ribosyl)imidazole-4-carboxamido]succinate + ADP + phosphate + 2 H(+) [RHEA:22628]
Step 2 of 2: adenylosuccinate lyase (EC 4.3.2.2). Genes: LFZ56_12635 (A0A248KA09)
  N(6)-(1,2-dicarboxyethyl)-AMP = fumarate + AMP [RHEA:16853]
  (2S)-2-[5-amino-1-(5-phospho-beta-D-ribosyl)imidazole-4-carboxamido]succinate = 5-amino-1-(5-phospho-beta-D-ribosyl)imidazole-4-carboxamide + fumarate [RHEA:23920]

Sub-pathway: formate from 10-formyl-5,6,7,8-tetrahydrofolate
Step 1 of 1: formyltetrahydrofolate deformylase (EC 3.5.1.10). Genes: purU (LFZ56_09800, A0A248K8D6)
  (6R)-10-formyltetrahydrofolate + H2O = (6S)-5,6,7,8-tetrahydrofolate + formate + H(+) [RHEA:19833]
